One subsystem of Gut microbiome atlas model msp_1332, a genome-scale metabolic model of unclassified Christensenellaceae-Catabacteriaceae (metagenomic species pangenome msp_1332): 4 reactions.
The model file names no subsystems; reactions are grouped by the subsystem or pathway that their identifiers have in BiGG, VMH, KEGG or MetaCyc, so a group may be only a fragment of its pathway.

- Methylisocitrate => Pyruvate + Succinate in the cytosol. (2S,3R)-3-Hydroxybutane-1,2,3-tricarboxylate pyruvate-lyase (EC 4.1.3.30), no gene assigned.
- Phosphate + H+ + Propionyl-CoA <=> CoA + Propionyl phosphate in the cytosol. acetyl-CoA:phosphate acetyltransferase (EC 2.3.1.8), no gene assigned.
- ADP + Propionyl phosphate => ATP + H+ + Propionate in the cytosol. ATP:acetate phosphotransferase (EC 2.7.2.1, 2.7.2.15), no gene assigned.
- NADH + H+ + L-Lactaldehyde => NAD + 1,2-Propanediol in the cytosol. Propane-1,2-diol:NAD+ oxidoreductase (EC 1.1.1.77), no gene assigned.

Subsystem: Propanoate metabolism